7,8-dihydroneopterin triphosphate biosynthesis in Arenimonas composti TR7-09 = DSM 18010

Class: Cofactor biosynthesis. Proteins placed by automatic annotation (unreviewed entries).

Sub-pathway: 7,8-dihydroneopterin triphosphate from GTP
Step 1 of 1: GTP cyclohydrolase I (EC 3.5.4.16). Genes: folE (P873_05930, A0A091BGB0), folE2 (P873_00960, A0A091BH26)
  GTP + H2O = 7,8-dihydroneopterin 3'-triphosphate + formate + H(+) [RHEA:17473]
